KEGG_U3_SMALL_NUCLEOLAR_RNA-ASSOCIATED_PROTEIN_4
Populus trichocarpa, PlantGSEA

U3 small nucleolar RNA-associated protein 4

Genes (2):
Potri.014G014900 Potri.002G117500
